L-histidine biosynthesis in Mahella australiensis 50-1 BON

Class: Amino-acid biosynthesis. Proteins placed by automatic annotation (unreviewed entries).

Sub-pathway: L-histidine from 5-phospho-alpha-D-ribose 1-diphosphate
Step 1 of 9: ATP phosphoribosyltransferase (EC 2.4.2.17). Genes: hisG (Mahau_0264, F3ZX32)
  1-(5-phospho-beta-D-ribosyl)-ATP + diphosphate = 5-phospho-alpha-D-ribose 1-diphosphate + ATP [RHEA:18473]
Step 3 of 9: phosphoribosyl-AMP cyclohydrolase (EC 3.5.4.19); phosphoribosyl-ATP diphosphatase (EC 3.6.1.31). Genes: hisI (Mahau_0270, F3ZX38)
  1-(5-phospho-beta-D-ribosyl)-5'-AMP + H2O = 1-(5-phospho-beta-D-ribosyl)-5-[(5-phospho-beta-D-ribosylamino)methylideneamino]imidazole-4-carboxamide [RHEA:20049]
  1-(5-phospho-beta-D-ribosyl)-ATP + H2O = 1-(5-phospho-beta-D-ribosyl)-5'-AMP + diphosphate + H(+) [RHEA:22828]
Step 4 of 9: 1-(5-phosphoribosyl)-5-[(5-phosphoribosylamino)methylideneamino]imidazole-4-carboxamide isomerase (EC 5.3.1.16). Genes: hisA (Mahau_0268, F3ZX36)
  1-(5-phospho-beta-D-ribosyl)-5-[(5-phospho-beta-D-ribosylamino)methylideneamino]imidazole-4-carboxamide = 5-[(5-phospho-1-deoxy-D-ribulos-1-ylimino)methylamino]-1-(5-phospho-beta-D-ribosyl)imidazole-4-carboxamide [RHEA:15469]
Step 5 of 9: imidazole glycerol-phosphate synthase (EC 4.3.2.10). Genes: hisF (Mahau_0269, F3ZX37)
  5-[(5-phospho-1-deoxy-D-ribulos-1-ylimino)methylamino]-1-(5-phospho-beta-D-ribosyl)imidazole-4-carboxamide + L-glutamine = D-erythro-1-(imidazol-4-yl)glycerol 3-phosphate + 5-amino-1-(5-phospho-beta-D-ribosyl)imidazole-4-carboxamide + L-glutamate + H(+) [RHEA:24793]
Step 5 of 9: imidazole glycerol-phosphate synthase (EC 4.3.2.10); glutaminase (EC 3.5.1.2). Genes: hisH (Mahau_0267, F3ZX35)
  5-[(5-phospho-1-deoxy-D-ribulos-1-ylimino)methylamino]-1-(5-phospho-beta-D-ribosyl)imidazole-4-carboxamide + L-glutamine = D-erythro-1-(imidazol-4-yl)glycerol 3-phosphate + 5-amino-1-(5-phospho-beta-D-ribosyl)imidazole-4-carboxamide + L-glutamate + H(+) [RHEA:24793]
  L-glutamine + H2O = L-glutamate + NH4(+) [RHEA:15889]
Step 6 of 9: imidazoleglycerol-phosphate dehydratase (EC 4.2.1.19). Genes: hisB (Mahau_0266, F3ZX34)
  D-erythro-1-(imidazol-4-yl)glycerol 3-phosphate = 3-(imidazol-4-yl)-2-oxopropyl phosphate + H2O [RHEA:11040]
Step 7 of 9: histidinol-phosphate transaminase (EC 2.6.1.9). Genes: hisC (Mahau_1742, F4A089)
  L-histidinol phosphate + 2-oxoglutarate = 3-(imidazol-4-yl)-2-oxopropyl phosphate + L-glutamate [RHEA:23744]
Step 8 of 9: histidinol-phosphatase (EC 3.1.3.15). Genes: Mahau_0261 (F3ZX29)
  L-histidinol phosphate + H2O = L-histidinol + phosphate [RHEA:14465]
Step 9 of 9: histidinol dehydrogenase (EC 1.1.1.23). Genes: hisD (Mahau_0265, F3ZX33)
  L-histidinol + 2 NAD(+) + H2O = L-histidine + 2 NADH + 3 H(+) [RHEA:20641]

Not placed at a step:
Other members. Genes: hisZ (Mahau_0263, F3ZX31)
